Solute transport > carrier-mediated transport > CDF superfamily > CaCA family > cation antiporter (CAX)
Pisum sativum, MapMan bin assignment (PLAZA 5.0)

Identifier: 24.2.9.1.1
Parent bin: Solute transport > carrier-mediated transport > CDF superfamily > CaCA family

Genes assigned to this bin (8):
- Psat2g058640
- Psat2g093080
- Psat3g128600
- Psat3g128640
- Psat4g113680
- Psat5g110640
- Psat5g301120
- Psat5g307200
